# ECM-receptor interaction - Balaenoptera musculus (blue whale)
KEGG pathway bmus04512
Organism: Balaenoptera musculus (blue whale) (Eukaryotes > Animals > Mammals > Artiodactyla)
Projected from a reference pathway through KEGG orthologs, so not all of it need apply to this organism.
Class: Environmental Information Processing > Signaling molecules and interaction

[Interactions and regulation (reference wiring, genes placed by orthology)]
  COL1A1 group (COL1A1, COL1A2, COL2A1, COL4A2, COL4A1, COL4A5, COL4A6, COL4A4, COL4A3, COL6A6, COL6A1, COL6A2, COL6A5, COL6A3, COL9A3, COL9A2, COL9A1, 118894494 [COL6A]) activates the complex of ITGB1 + ITGA1.
  LAMC1 group (LAMC1, LAMB1, LAMA2, LAMA1, LAMA5, LAMA3, LAMA4, LAMB2, LAMB3, LAMC3, 118900563 [LAMB4]) activates the complex of ITGB1 + ITGA1.
  COL1A1 group activates the complex of ITGA2 + ITGB1.
  LAMC1 group activates the complex of ITGA2 + ITGB1.
  FN1 activates the complex of ITGA8 + ITGB1.
  VTN activates the complex of ITGA8 + ITGB1.
  TNN group (TNN, TNC, TNR, TNXB) activates the complex of ITGA8 + ITGB1.
  The complex of NPNT + FREM2/FREM1 + FRAS1 activates the complex of ITGA8 + ITGB1.
  VTN activates the complex of ITGAV + ITGB3.
  FN1 activates the complex of ITGAV + ITGB3.
  VWF activates the complex of ITGAV + ITGB3.
  SPP1 activates the complex of ITGAV + ITGB3.
  IBSP activates the complex of ITGAV + ITGB3.
  DMP1 activates the complex of ITGAV + ITGB3.
  MEPE activates the complex of ITGAV + ITGB3.
  COL1A1 group activates CD44.
  CD44 is linked to Hyaluronic acid via Hyaluronic acid.
  FN1 activates CD44.
  LAMC1 group activates CD44.
  COL1A1 group activates SDC1/SDC4.
  FN1 activates SDC1/SDC4.
  CHAD activates the complex of ITGA2 + ITGB1.
  LAMC1 group activates the complex of ITGA3 + ITGB1.
  RELN activates the complex of ITGA3 + ITGB1.
  THBS1 group (THBS1, THBS3, COMP, THBS4, THBS2) activates the complex of ITGA3 + ITGB1.
  COL1A1 group activates the complex of ITGA3 + ITGB1.
  TNN group activates the complex of ITGA9 + ITGB1.
  SPP1 activates the complex of ITGA9 + ITGB1.
  COL1A1 group activates the complex of ITGA9 + ITGB1.
  LAMC1 group activates the complex of ITGA9 + ITGB1.
  TNN group activates the complex of ITGAV + ITGB3.
  THBS1 group activates the complex of ITGAV + ITGB3.
  VTN activates the complex of ITGA2B + ITGB3.
  FN1 activates the complex of ITGA2B + ITGB3.
  VWF activates the complex of ITGA2B + ITGB3.
  THBS1 group activates the complex of ITGA2B + ITGB3.
  THBS1 group activates SDC1/SDC4.
  TNN group activates SDC1/SDC4.
  LAMC1 group activates SV2A/SV2B/SV2C.
  FN1 activates the complex of ITGA3 + ITGB1.
  FN1 activates the complex of ITGA4 + ITGB1.
  SPP1 activates the complex of ITGA4 + ITGB1.
  COL1A1 group activates the complex of ITGA10 + ITGB1.
  COL1A1 group activates the complex of ITGA11 + ITGB1.
  FN1 activates the complex of ITGAV + ITGB1.
  VTN activates the complex of ITGAV + ITGB5.
  IBSP activates the complex of ITGAV + ITGB5.
  SPP1 activates the complex of ITGAV + ITGB5.
  FN1 activates the complex of ITGB6 + ITGAV.
  THBS1 group activates 118900697 [CD36]/118901172 [CD36].
  VWF activates the complex of GP9 + GP1BB + GP1BA + GP5.
  COL1A1 group activates GP6.
  FN1 activates the complex of ITGA5 + ITGB1.
  LAMC1 group activates the complex of ITGA6 + ITGB1.
  SPP1 activates the complex of ITGAV + ITGB1.
  VTN activates the complex of ITGAV + ITGB1.
  TNN group activates the complex of ITGB6 + ITGAV.
  COL1A1 group activates the complex of ITGB8 + ITGAV.
  FN1 activates the complex of ITGB8 + ITGAV.
  LAMC1 group activates the complex of ITGB8 + ITGAV.
  LAMC1 group activates DAG1.
  AGRN activates DAG1.
  HSPG2 activates DAG1.
  THBS1 group activates CD47.
  LAMC1 group activates the complex of ITGA7 + ITGB1.
  FN1 activates the complex of ITGA4 + ITGB7.
  VTN activates the complex of ITGB8 + ITGAV.
  LAMC1 group activates the complex of ITGB4 + ITGA6.
  HMMR is linked to Hyaluronic acid via Hyaluronic acid.

[Genes]
  VWF (118901659): von Willebrand factor isoform X1 [K03900]
  THBS3 (118883520): thrombospondin-3 isoform X1 [K04659]
  COMP (118892667): cartilage oligomeric matrix protein [K04659]
  THBS4 (118893419): thrombospondin-4 [K04659]
  THBS2 (118905131): thrombospondin-2 isoform X1 [K04659]
  LAMC1 (118891021): laminin, gamma 1 [K05635]
  LAMB1 (118900720): laminin, beta 1 [K05636]
  LAMA2 (118905087): laminin, alpha 1/2 [K05637]
  LAMA1 (118906709): laminin, alpha 1/2 [K05637]
  FN1 (118897777): fibronectin isoform X1 [K05717]
  ITGB1 (118889619): integrin beta-1 isoform X1 [K05719]
  COL1A1 (118886267): collagen type I alpha [K06236]
  COL1A2 (118900479): collagen type I alpha [K06236]
  COL4A2 (118883976): collagen alpha-2(IV) chain [K06237]
  COL4A1 (118883978): LOW QUALITY PROTEIN: collagen alpha-1(IV) chain [K06237]
  COL4A5 (118889166): collagen alpha-5(IV) chain isoform X1 [K06237]
  COL4A6 (118889248): collagen alpha-6(IV) chain isoform X1 [K06237]
  COL4A4 (118898028): collagen alpha-4(IV) chain [K06237]
  COL4A3 (118898029): collagen alpha-3(IV) chain isoform X1 [K06237]
  COL6A6 (118893885): collagen alpha-6(VI) chain [K06238]
  COL6A1 (118894224): collagen alpha-1(VI) chain [K06238]
  COL6A2 (118894226): LOW QUALITY PROTEIN: collagen alpha-2(VI) chain [K06238]
  COL6A5 (118894416): collagen alpha-5(VI) chain [K06238]
  118894494: LOW QUALITY PROTEIN: collagen alpha-4(VI) chain-like [K06238]
  COL6A3 (118898288): collagen alpha-3(VI) chain isoform X1 [K06238]
  LAMA5 (118881109): laminin, alpha 3/5 [K06240]
  LAMA3 (118906677): laminin, alpha 3/5 [K06240]
  LAMA4 (118905306): laminin, alpha 4 [K06241]
  LAMB2 (118903723): laminin, beta 2 [K06243]
  LAMB3 (118904899): laminin, beta 3 [K06244]
  118900563: laminin, beta 4 [K06245]
  LAMC3 (118896427): laminin, gamma 3 [K06247]
  CHAD (118887021): chondroadherin [K06248]
  RELN (118900654): reelin [K06249; EC 3.4.21.-]
  SPP1 (118896042): secreted phosphoprotein 1 [K06250]
  VTN (118886758): LOW QUALITY PROTEIN: vitronectin [K06251]
  TNN (118882301): tenascin [K06252]
  TNC (118896785): tenascin [K06252]
  TNR (118902171): tenascin [K06252]
  TNXB (118903581): tenascin [K06252]
  IBSP (118895958): integrin binding sialoprotein [K06253]
  AGRN (118904417): agrin [K06254]
  HSPG2 (118890557): basement membrane-specific heparan sulfate proteoglycan core protein isoform X1 [K06255]
  CD44 (118898802): CD44 antigen isoform X1 [K06256]
  SDC1 (118905859): syndecan 1 [K06257]
  SV2A (118883186): MFS transporter, VNT family, synaptic vesicle glycoprotein 2 [K06258]
  SV2B (118890924): MFS transporter, VNT family, synaptic vesicle glycoprotein 2 [K06258]
  SV2C (118892675): MFS transporter, VNT family, synaptic vesicle glycoprotein 2 [K06258]
  118900697: platelet glycoprotein 4 [K06259]
  118901172: platelet glycoprotein 4-like [K06259]
  GP5 (118893999): platelet glycoprotein V [K06260]
  GP1BA (118886621): platelet glycoprotein Ib alpha chain [K06261]
  GP1BB (118879987): platelet glycoprotein Ib beta chain [K06262]
  GP9 (118903120): platelet glycoprotein IX [K06263]
  GP6 (118884785): platelet glycoprotein VI [K06264]
  DAG1 (118903313): dystroglycan 1 [K06265]
  CD47 (118894157): CD47 antigen (Rh-related antigen, integrin-associated signal transducer) [K06266]
  HMMR (118893206): hyaluronan-mediated motility receptor [K06267]
  ITGA2B (118886074): integrin alpha-IIb [K06476]
  ITGA1 (118891844): integrin alpha-1 [K06480]
  ITGA2 (118892661): integrin alpha-2 [K06481]
  ITGA3 (118886779): integrin alpha-3 isoform X1 [K06482]
  ITGA4 (118898516): integrin alpha-4 isoform X1 [K06483]
  ITGA5 (118902074): LOW QUALITY PROTEIN: integrin alpha-5 [K06484]
  ITGA6 (118898278): integrin alpha-6 isoform X1 [K06485]
  ITGAV (118898185): integrin alpha-V isoform X1 [K06487]
  ITGB3 (118886865): integrin beta-3 [K06493]
  ITGB4 (118886519): LOW QUALITY PROTEIN: integrin beta-4 [K06525]
  ITGA7 (118902155): integrin alpha-7 isoform X1 [K06583]
  ITGA8 (118890986): integrin alpha 8 [K06584]
  ITGA9 (118903343): integrin alpha 9 [K06585]
  ITGA10 (118896853): integrin alpha 10 [K06586]
  ITGA11 (118889960): integrin alpha 11 [K06587]
  ITGB5 (118894989): integrin beta 5 [K06588]
  ITGB6 (118897919): integrin beta-6 isoform X1 [K06589]
  ITGB7 (118901528): integrin beta-7 [K06590]
  ITGB8 (118900782): integrin beta-8 isoform X1 [K06591]
  NPNT (118895937): nephronectin [K06824]
  COL9A3 (118882028): collagen type IX alpha [K08131]
  COL9A2 (118900246): collagen type IX alpha [K08131]
  COL9A1 (118904848): collagen type IX alpha [K08131]
  SDC4 (118881211): syndecan 4 [K16338]
  THBS1 (118889690): thrombospondin 1 [K16857]
  COL2A1 (118901921): collagen type II alpha [K19719]
  DMP1 (118895199): dentin matrix acidic phosphoprotein 1 [K23328]
  FRAS1 (118895393): extracelluar matrix protein FRAS1 [K23379]
  FREM2 (118884216): FRAS1-related extracelluar matrix protein 1/2 [K23380]
  FREM1 (118897379): FRAS1-related extracelluar matrix protein 1/2 [K23380]
  MEPE (118896085): matrix extracellular phosphoglycoprotein [K26442]
